MapMan bin: Polyamine metabolism > polyamine degradation
Species: Quercus lobata
Database: MapMan bin assignment (PLAZA 5.0)
Identifier: 8.5
Parent bin: Polyamine metabolism
Child terms with annotated genes: Polyamine metabolism > polyamine degradation > copper-containing amine oxidase (CuAO) (9); Polyamine metabolism > polyamine degradation > FAD-dependent polyamine oxidase activities (5)

Polyamine metabolism > polyamine degradation > copper-containing amine oxidase (CuAO) (9):
- LOC115965651 (primary amine oxidase-like)
- LOC115965673 (primary amine oxidase-like)
- LOC115971212 (primary amine oxidase-like)
- LOC115993831 (primary amine oxidase 2-like)
- LOC115994061 (primary amine oxidase-like)
- LOC115995290 (primary amine oxidase 1-like)
- QL06p002705
- QL06p002760
- QL06p002822

Polyamine metabolism > polyamine degradation > FAD-dependent polyamine oxidase activities (5):
- QL02p063999
- QL04p060254
- PAO1 (polyamine oxidase 1)
- QL02p062674
- QL01p049089
